Organism: Pedobacter kyonggii. Proteins placed by automatic annotation (unreviewed entries).

Sub-pathway: L-threonine from L-aspartate
Step 1 of 5: aspartate kinase (EC 2.7.2.4). Genes: EYS08_18445 (A0A4Q9H9B3), EYS08_14775 (A0A4Q9HBI0)
  L-aspartate + ATP = 4-phospho-L-aspartate + ADP [RHEA:23776]
Step 1 of 5: aspartate kinase (EC 2.7.2.4); homoserine dehydrogenase (EC 1.1.1.3). Genes: thrA (EYS08_01495, A0A4Q9HII7)
  L-aspartate + ATP = 4-phospho-L-aspartate + ADP [RHEA:23776]
  L-homoserine + NAD(+) = L-aspartate 4-semialdehyde + NADH + H(+) [RHEA:15757]
  L-homoserine + NADP(+) = L-aspartate 4-semialdehyde + NADPH + H(+) [RHEA:15761]
Step 2 of 5: aspartate-semialdehyde dehydrogenase (EC 1.2.1.11). Genes: asd (EYS08_10520, A0A4Q9HE20)
  L-aspartate 4-semialdehyde + phosphate + NADP(+) = 4-phospho-L-aspartate + NADPH + H(+) [RHEA:24284]
Step 3 of 5: homoserine dehydrogenase (EC 1.1.1.3). Genes: EYS08_09665 (A0A4Q9HDH5)
  L-homoserine + NADP(+) = L-aspartate 4-semialdehyde + NADPH + H(+) [RHEA:15761]
Step 4 of 5: homoserine kinase (EC 2.7.1.39). Genes: thrB (EYS08_01505, A0A4V2JHF5)
  L-homoserine + ATP = O-phospho-L-homoserine + ADP + H(+) [RHEA:13985]
Step 5 of 5: threonine synthase (EC 4.2.3.1). Genes: EYS08_01510 (A0A4Q9HHN8)
  O-phospho-L-homoserine + H2O = L-threonine + phosphate [RHEA:10840]

Pathway: L-threonine biosynthesis (amino-acid biosynthesis) in Pedobacter kyonggii.
